EMBL GEMs Marinagarivorans algicola Z1: genome-scale metabolic model of Marinagarivorans algicola Z1
Built automatically with CarveMe from the RefSeq genome (Machado et al. 2018, PMID 30192979).

The model has 1411 reactions, 1082 metabolites and 658 genes. Metabolites by compartment: cytosol 767, periplasm 186, extracellular space 129.
The model file names no subsystems; reactions are grouped by the subsystem or pathway that their identifiers have in BiGG, VMH, KEGG or MetaCyc, so a group may be only a fragment of its pathway.

Subsystems (reactions, genes):
- Cofactor and Prosthetic Group Biosynthesis: 134, 121
- Exchange and demand reactions: 131, 0
- Glycerophospholipid metabolism: 114, 12
- Cell Envelope Biosynthesis: 105, 41
- Transport, Inner Membrane: 99, 34
- Nucleotide Salvage Pathway: 83, 45
- Transport, Outer Membrane Porin: 60, 4
- Membrane Lipid Metabolism: 53, 17
- Lipopolysaccharide Biosynthesis / Recycling: 49, 21
- Alternate Carbon Metabolism: 48, 39
- Transport: 32, 30
- Arginine and proline metabolism: 31, 28
- Murein Recycling: 26, 17
- Transport, Outer Membrane: 25, 15
- Inorganic Ion Transport and Metabolism: 24, 19
- Purine and Pyrimidine Biosynthesis: 21, 18
- Tyrosine, Tryptophan, and Phenylalanine Metabolism: 19, 21
- Transport, extracellular: 18, 13
- Valine, leucine, and isoleucine metabolism: 17, 12
- Cysteine Metabolism: 15, 18
- Histidine metabolism: 15, 15
- Oxidative Phosphorylation: 15, 29
- Glycolysis / Gluconeogenesis: 15, 23
- Citric Acid Cycle: 13, 14
- Reactions with no subsystem: 13, 12
- Pentose phosphate pathway: 12, 10
- Murein Biosynthesis: 12, 6
- Lysine metabolism: 11, 2
- Methionine Metabolism: 11, 9
- Folate Metabolism: 11, 14
- Threonine and Lysine Metabolism: 11, 14
- PHAs Metabolism: 10, 2
- Nitrogen metabolism: 9, 6
- Alanine and Aspartate Metabolism: 8, 6
- Glycine and Serine Metabolism: 8, 13
- 4 hydroxyphenylacetate catabolism: 6, 3
- Pyruvate metabolism: 6, 9
- Xylan Metabolism: 6, 2
- NAD Metabolism: 6, 3
- Vitamins and Cofactor Biosynthesis: 5, 3
- Amino Acid Metabolism: 5, 5
- Glutamate metabolism: 5, 6
- Anaplerotic Reactions: 5, 5
- Sulfur metabolism: 4, 2
- Methylglyoxal Metabolism: 4, 5
- Aromatic Compound degradation: 4, 1
- Glycine, serine, alanine, and threonine metabolism: 4, 3
- Purine metabolism: 3, 0
- Amino acids and related molecules: 3, 2
- Folate biosynthesis: 3, 3
- Fatty acid activation: 3, 1
- Fructose and mannose metabolism: 3, 2
- Mannan Metabolism: 3, 1
- Tyrosine metabolism: 2, 1
- Carbohydrates and related molecules: 2, 2
- Thiamine metabolism: 2, 0
- TCA cycle: 2, 2
- Glycerolipid metabolism: 2, 2
- Starch and sucrose metabolism: 2, 2
- Pyrimidine metabolism: 2, 1
- Riboflavin metabolism: 2, 3
- Galactose metabolism: 2, 0
- Glucan Metabolism: 2, 2
- Central Metabolism: 2, 1
- Laminarine Metabolism: 2, 2
- Biomass and maintenance functions: 2, 3
- Gluconeogenesis: 2, 2
- Fatty Acid Metabolism: 2, 0
- Aminosugars metabolism: 1, 0
- Nucleotides and nucleic acids: 1, 0
- IMP Biosynthesis: 1, 2
- Phenylalanine, tyrosine and tryptophan biosynthesis: 1, 2
- Cellulose Metabolism: 1, 1
- Fatty Acid Degradation: 1, 1
- Iron uptake and metabolism: 1, 3
- Photosynthesis: 1, 0
- Glyoxylate Metabolism: 1, 0
- Glyoxylate and dicarboxylate metabolism: 1, 1
- Glutathione metabolism: 1, 2
- Butanoate metabolism: 1, 1
- Channel-type facilitator: 1, 3
- Polyprenyl Metabolism: 1, 1
- Inositol phosphate metabolism: 1, 0
- Other: 1, 0
- Nitrite metabolism: 1, 1
- Arabinogalactan biosynthesis: 1, 1
- Respiration: 1, 1
- Nucleotides: 1, 2
- Secondary transporters: 1, 1
- Glycine, serine and threonine metabolism: 1, 1
- SUC transport: 1, 0
- Phosphate and sulfur: 1, 1
- Cofactor and Prosthetic Group Metabolism: 1, 2

Biomass reaction Biomass reaction: 0.000215957 10-Formyltetrahydrofolate + 0.497466 L-Alanine + 0.000215957 S-Adenosyl-L-methionine + 0.286451 L-Arginine + 0.233442 L-Asparagine + 0.233442 L-Aspartate + 52.4155 ATP + 0.00504062 Calcium + 0.00504062 Chloride + 0.000557809 Coenzyme A + 9.68419e-05 Co2+ + 0.129292 CTP + 0.000686609 Cu2+ + 0.0886878 L-Cysteine + 0.0253397 DATP + 0.0261638 DCTP + 0.0261638 DGTP + 0.0253397 DTTP + 0.000215957 Flavin adenine dinucleotide oxidized + 0.00650293 Fe2+ + 0.00756142 Fe3+ + 0.254849 L-Glutamine + 0.254849 L-Glutamate + 0.59329 Glycine + 0.208303 GTP + 47.0666 H2O + 0.0917461 L-Histidine + 0.281354 L-Isoleucine + 0.189029 Potassium + 0.436303 L-Leucine + 0.332324 L-Lysine + 0.148832 L-Methionine + 0.00840103 Magnesium + 0.000215957 5,10-Methylenetetrahydrofolate + 0.000669178 Mn2+ + 9.68419e-05 Menaquinol 8 + 0.00177318 Nicotinamide adenine dinucleotide + 0.000432883 Nicotinamide adenine dinucleotide phosphate + 0.179414 L-Phenylalanine + 0.214074 L-Proline + 0.000215957 Pyridoxal 5'-phosphate + 0.000215957 Riboflavin + 0.208977 L-Serine + 0.004201 Sulfate + 0.000215957 5,6,7,8-Tetrahydrofolate + 0.000215957 Thiamine diphosphate + 0.245675 L-Threonine + 0.0550478 L-Tryptophan + 0.133541 L-Tyrosine + 0.0968419 Undecaprenyl-diphospho-N-acetylmuramoyl-(N-acetylglucosamine)-L-ala-D-glu-meso-2,6-diaminopimeloyl-D-ala-D-ala + 0.139553 UTP + 0.409798 L-Valine + 0.000330231 Zinc => 52.2462 ADP + 52.2462 H+ + 52.242 Phosphate + 0.749462 Diphosphate